Organism: Tunturiibacter empetritectus. Proteins placed by automatic annotation (unreviewed entries).

Sub-pathway: S-adenosyl-L-methionine from L-methionine
Step 1 of 1: methionine adenosyltransferase (EC 2.5.1.6). Genes: metK (HDF08_000288, A0A852VA89)
  L-methionine + ATP + H2O = S-adenosyl-L-methionine + phosphate + diphosphate [RHEA:21080]

Pathway: S-adenosyl-L-methionine biosynthesis (amino-acid biosynthesis) in Tunturiibacter empetritectus.
